Galactose metabolism in BD1-7 clade bacterium

Class: Carbohydrate metabolism. Proteins placed by automatic annotation (unreviewed entries).

Member: UDP-glucose 4-epimerase (EC 5.1.3.2). Genes: lnpD_2 (OPDIPICF_01433, A0A5S9NTB7)
  UDP-alpha-D-glucose = UDP-alpha-D-galactose [RHEA:22168]
